A KEGG organism pathway
Organism: Dyella sp. GSA-30 (Prokaryotes > Bacteria > other Gammaproteobacteria > Dyella)
Derived from the reference map by orthology, which does not show that the pathway is active here.

[Reaction sequence 1 (genes listed for only part of it)]
Step 1: Acetyl-CoA => Pyruvate. Reaction R01196 or R10866. No gene is listed for this step.
Step 2: Pyruvate => Phosphoenolpyruvate. ATP + Pyruvate + H2O <=> AMP + Phosphoenolpyruvate + Orthophosphate (R00199, EC 2.7.9.2). Catalysed by pyruvate, water dikinase: ppsA (DYGSA30_37790).
Step 3: Phosphoenolpyruvate => Oxaloacetate. Orthophosphate + Oxaloacetate <=> H2O + Phosphoenolpyruvate + CO2 (R00345, EC 4.1.1.31). Catalysed by phosphoenolpyruvate carboxylase: ppc (DYGSA30_00420).
Step 4: Oxaloacetate => (S)-Malate. (S)-Malate + NAD+ <=> Oxaloacetate + NADH + H+ (R00342, EC 1.1.1.37). Catalysed by malate dehydrogenase: mdh (DYGSA30_21910).
Step 5: (S)-Malate <=> Fumarate. (S)-Malate <=> Fumarate + H2O (R01082, EC 4.2.1.2). Catalysed by fumarate hydratase, class I: fumB (DYGSA30_44940); fumarate hydratase, class II: fumC (DYGSA30_27540).
Step 6: Fumarate <=> Succinate. Quinone + Succinate <=> Hydroquinone + Fumarate (R02164, EC 1.3.5.1). Catalysed by succinate dehydrogenase flavoprotein subunit: sdhA (DYGSA30_26720); succinate dehydrogenase iron-sulfur subunit: sdhB (DYGSA30_26730); succinate dehydrogenase cytochrome b subunit: sdhC (DYGSA30_26700); succinate dehydrogenase membrane anchor subunit: sdhD (DYGSA30_26710).
Step 7: Succinate => Succinyl-CoA. ATP + Succinate + CoA <=> ADP + Orthophosphate + Succinyl-CoA (R00405, EC 6.2.1.5). Catalysed by succinyl-CoA synthetase alpha subunit: sucD (DYGSA30_45890), DYGSA30_46260; succinyl-CoA synthetase beta subunit: sucC_1 (DYGSA30_45900), sucC_2 (DYGSA30_46270).
Step 8: Succinyl-CoA => 2-Oxoglutarate. Reaction R01197. No gene is listed for this step.
Step 9: 2-Oxoglutarate => Isocitrate. Isocitrate + NADP+ <=> 2-Oxoglutarate + CO2 + NADPH + H+ (R00267, EC 1.1.1.42). Catalysed by isocitrate dehydrogenase: icd_1 (DYGSA30_11130).
Step 10: Isocitrate => cis-Aconitate. Isocitrate <=> cis-Aconitate + H2O (R01900, EC 4.2.1.3). Catalysed by aconitate hydratase 2 / 2-methylisocitrate dehydratase: acnB (DYGSA30_27800); aconitate hydratase A / 2-methylisocitrate dehydratase: rpfA (DYGSA30_27790).
Step 11: cis-Aconitate => Citrate. Citrate <=> cis-Aconitate + H2O (R01325, EC 4.2.1.3). Catalysed by aconitate hydratase 2 / 2-methylisocitrate dehydratase: acnB; aconitate hydratase A / 2-methylisocitrate dehydratase: rpfA.
Step 12: Citrate => (3S)-Citryl-CoA. Reaction R01322. No gene is listed for this step.
Step 13: (3S)-Citryl-CoA => Oxaloacetate + Acetyl-CoA. Reaction R00354. No gene is listed for this step.

[Further reactions]
Acetyl-CoA => Malonyl-CoA. ATP + Acetyl-CoA + HCO3- <=> ADP + Orthophosphate + Malonyl-CoA (R00742, EC 6.4.1.2). Catalysed by acetyl-CoA carboxylase, biotin carboxylase subunit: accC_1 (DYGSA30_13330); acetyl-CoA carboxylase carboxyl transferase subunit alpha: accA (DYGSA30_41530); acetyl-CoA carboxylase carboxyl transferase subunit beta: accD_2 (DYGSA30_23140); acetyl-CoA carboxylase biotin carboxyl carrier protein: accB (DYGSA30_13340).
Acetoacetyl-CoA => Acetyl-CoA. 2 Acetyl-CoA <=> CoA + Acetoacetyl-CoA (R00238, EC 2.3.1.9). Catalysed by acetyl-CoA C-acetyltransferase: yfcY (DYGSA30_09370), DYGSA30_18340, atoB (DYGSA30_21640).
10-Formyltetrahydrofolate => 5,10-Methenyltetrahydrofolate. 5,10-Methenyltetrahydrofolate + H2O <=> 10-Formyltetrahydrofolate + H+ (R01655, EC 3.5.4.9). Catalysed by methylenetetrahydrofolate dehydrogenase (NADP+) / methenyltetrahydrofolate cyclohydrolase: folD (DYGSA30_34220).
5,10-Methenyltetrahydrofolate => 5,10-Methylenetetrahydrofolate. 5,10-Methylenetetrahydrofolate + NADP+ <=> 5,10-Methenyltetrahydrofolate + NADPH (R01220, EC 1.5.1.5). Catalysed by methylenetetrahydrofolate dehydrogenase (NADP+) / methenyltetrahydrofolate cyclohydrolase: folD.
5,10-Methylenetetrahydrofolate => 5-Methyltetrahydrofolate. 5-Methyltetrahydrofolate + NAD+ <=> 5,10-Methylenetetrahydrofolate + NADH + H+ (R07168, EC 1.5.1.54). Catalysed by methylenetetrahydrofolate reductase (NADH): metF (DYGSA30_00440).
Acetate => Acetyl-CoA. ATP + Acetate + CoA <=> AMP + Diphosphate + Acetyl-CoA (R00235, EC 6.2.1.1). Catalysed by acetyl-CoA synthetase: acsA (DYGSA30_07970).

This pathway is Carbon fixation pathways in prokaryotes - Dyella sp. GSA-30.
KEGG pathway dyg00720
Class: Metabolism > Energy metabolism
